(R)-pantothenate biosynthesis in Pyrus ussuriensis x Pyrus communis

Class: Cofactor biosynthesis. Proteins placed by automatic annotation (unreviewed entries).

Sub-pathway: (R)-pantoate from 3-methyl-2-oxobutanoate
Step 1 of 2: 3-methyl-2-oxobutanoate hydroxymethyltransferase (EC 2.1.2.11). Genes: D8674_031123 (A0A5N5EYU8), D8674_000699 (A0A5N5F3Y0)
  (6R)-5,10-methylene-5,6,7,8-tetrahydrofolate + 3-methyl-2-oxobutanoate + H2O = 2-dehydropantoate + (6S)-5,6,7,8-tetrahydrofolate [RHEA:11824]

Sub-pathway: (R)-pantothenate from (R)-pantoate and beta-alanine
Step 1 of 1: pantoate--beta-alanine ligase (AMP-forming) (EC 6.3.2.1). Genes: D8674_003106 (A0A5N5FK67), D8674_038350 (A0A5N5H694), D8674_027069 (A0A5N5I8S1)
  (R)-pantoate + beta-alanine + ATP = (R)-pantothenate + AMP + diphosphate + H(+) [RHEA:10912]
